Pyruvate fermentation to lactate in Dipodomys ordii

Class: Fermentation. Proteins placed by automatic annotation (unreviewed entries).

Sub-pathway: (S)-lactate from pyruvate
Step 1 of 1: L-lactate dehydrogenase (EC 1.1.1.27). Genes: LOC105988070 (A0A1S3FEV5), Ldhb (A0A1S3FX10), LOC105993607 (A0A1S3G0P4), LOC105993236 (A0A1S3G1F1)
  (S)-lactate + NAD(+) = pyruvate + NADH + H(+) [RHEA:23444]
